Isopentenyl diphosphate biosynthesis via mevalonate pathway in Meira miltonrushii

Class: Isoprenoid biosynthesis. Proteins placed by automatic annotation (unreviewed entries).

Sub-pathway: isopentenyl diphosphate from (R)-mevalonate
Step 1 of 3: mevalonate kinase (EC 2.7.1.36). Genes: FA14DRAFT_47164 (A0A316VE12)
  (R)-mevalonate + ATP = (R)-5-phosphomevalonate + ADP + H(+) [RHEA:17065]
Step 3 of 3: diphosphomevalonate decarboxylase (EC 4.1.1.33). Genes: FA14DRAFT_39254 (A0A316VD40)
  (R)-5-diphosphomevalonate + ATP = isopentenyl diphosphate + ADP + CO2 + phosphate [RHEA:23732]

Not placed at a step:
Other members. Genes: FA14DRAFT_7504 (A0A316VH47)
